A KEGG organism pathway
Organism: Desulfomarina profundi (Prokaryotes > Bacteria > Thermodesulfobacteriota > Desulfomarina)
Genes are placed on KEGG's reference pathway by orthology. The organism may not use every step.

## Reaction sequence 1
(1) D-Fructose 6-phosphate <=> D-Mannose 6-phosphate. D-Mannose 6-phosphate <=> D-Fructose 6-phosphate (R00772, EC 5.3.1.8). Catalysed by mannose-1-phosphate guanylyltransferase / mannose-6-phosphate isomerase: manC (DGMP_01460).
(2) D-Mannose 6-phosphate <=> D-Mannose 1-phosphate (R01818, EC 5.4.2.8). Catalysed by phosphomannomutase: DGMP_01450.
(3) D-Mannose 1-phosphate => GDP-mannose. GTP + D-Mannose 1-phosphate <=> Diphosphate + GDP-mannose (R00885, EC 2.7.7.13). Catalysed by mannose-1-phosphate guanylyltransferase: DGMP_12310; mannose-1-phosphate guanylyltransferase / mannose-6-phosphate isomerase: manC.

## Reaction sequence 2
(1) GDP-mannose => GDP-4-dehydro-6-deoxy-D-mannose. GDP-mannose <=> GDP-4-dehydro-6-deoxy-D-mannose + H2O (R00888, EC 4.2.1.47). Catalysed by GDPmannose 4,6-dehydratase: gmd (DGMP_07650).
(2) GDP-4-dehydro-6-deoxy-D-mannose => GDP-L-fucose. GDP-L-fucose + NADP+ <=> GDP-4-dehydro-6-deoxy-D-mannose + NADPH + H+ (R05692, EC 1.1.1.271). Catalysed by GDP-L-fucose synthase: fcl (DGMP_07670).

## Further reactions
D-Fructose 6-phosphate => D-Fructose 1,6-bisphosphate. ATP + D-Fructose 6-phosphate <=> ADP + D-Fructose 1,6-bisphosphate (R00756, EC 2.7.1.11). Catalysed by ATP-dependent phosphofructokinase / diphosphate-dependent phosphofructokinase: DGMP_03550, pfkA (DGMP_11810).
D-Fructose 1,6-bisphosphate => D-Fructose 6-phosphate. D-Fructose 1,6-bisphosphate + H2O <=> D-Fructose 6-phosphate + Orthophosphate (R00762, EC 3.1.3.11). Catalysed by fructose-1,6-bisphosphatase III: fbp (DGMP_09440).
D-Fructose 6-phosphate <=> D-Fructose 1,6-bisphosphate. Diphosphate + D-Fructose 6-phosphate <=> Orthophosphate + D-Fructose 1,6-bisphosphate (R00764, EC 2.7.1.90). Catalysed by ATP-dependent phosphofructokinase / diphosphate-dependent phosphofructokinase: DGMP_03550, pfkA.
D-Fructose 1,6-bisphosphate <=> D-Glyceraldehyde 3-phosphate. D-Fructose 1,6-bisphosphate <=> Glycerone phosphate + D-Glyceraldehyde 3-phosphate (R01068, EC 4.1.2.13). Catalysed by fructose-bisphosphate aldolase, class II: DGMP_09230.
D-Glyceraldehyde 3-phosphate <=> Glycerone phosphate (R01015, EC 5.3.1.1). Catalysed by triosephosphate isomerase (TIM): DGMP_00310, tpi (DGMP_29700).
D-Fructose 1-phosphate <=> Glycerone phosphate + D-Glyceraldehyde (R02568, EC 4.1.2.13). Catalysed by fructose-bisphosphate aldolase, class II: DGMP_09230.
L-Rhamnulose 1-phosphate => (S)-Lactaldehyde + Glycerone phosphate. L-Rhamnulose 1-phosphate <=> Glycerone phosphate + (S)-Lactaldehyde (R02263, EC 4.1.2.19). Catalysed by rhamnulose-1-phosphate aldolase: rhaD (DGMP_36210).
D-Allose 6-phosphate <=> D-Allulose 6-phosphate (R09030, EC 5.3.1.6). Catalysed by ribose 5-phosphate isomerase B: DGMP_11150.

## Compounds on the reference map, across all species
D-Fructose 6-phosphate; D-Fructose; GDP-mannose; Glycerone phosphate; D-Glyceraldehyde 3-phosphate; D-Mannose; (S)-Lactate; L-Sorbose; alpha-D-Glucose; D-Mannose 6-phosphate; GDP-L-fucose; D-Fructose 1,6-bisphosphate; Mannitol; (S)-Lactaldehyde; Mannan; L-Rhamnose; D-Glyceraldehyde; D-Mannose 1-phosphate; D-Mannitol 1-phosphate; beta-D-Fructose 2,6-bisphosphate; D-Sorbitol; L-Rhamnulose; GDP-D-mannuronate; L-Fucose; D-Fructose 1-phosphate; Sorbitol 6-phosphate; L-Fuculose 1-phosphate; L-Rhamnulose 1-phosphate; GDP-4-dehydro-6-deoxy-D-mannose; Fructan; D-Allose; L-Fuconate; L-Fuculose; (Alginate)n; L-Rhamnonate; L-Rhamnofuranose; 1,4-beta-D-Mannan; Sorbose 1-phosphate; D-Allose 6-phosphate; GDP-6-deoxy-D-talose; L-Fucose 1-phosphate; L-Rhamnono-1,4-lactone; GDP-6-deoxy-D-mannose; beta-D-Fructose 2-phosphate; 2-Dehydro-3-deoxy-L-fuconate; 2-Dehydro-3-deoxy-L-rhamnonate; (beta-D-Mannuronate)n; Oligouronide with 4-deoxy-alpha-L-erythro-hex-4-enopyranuronosyl group; ADP-mannose; 2-(alpha-D-Mannosyl)-3-phosphoglycerate; 2-O-(alpha-D-Mannosyl)-D-glycerate; L-Fucono-1,5-lactone; D-Allulose 6-phosphate; 2,4-Diketo-3-deoxy-L-fuconate; alpha-L-Fucopyranose; beta-L-Fucopyranose

Name of this pathway: Fructose and mannose metabolism - Desulfomarina profundi
KEGG pathway dbk00051
Class: Metabolism > Carbohydrate metabolism

## Modules complete in this genome
GDP-L-Fuc biosynthesis, GDP-Man => GDP-L-Fuc (M01016)
GDP-Man biosynthesis, Fru-6P => GDP-Man (M01000)

## Related pathways
Glycolysis / Gluconeogenesis; Galactose metabolism; Ascorbate and aldarate metabolism; Amino sugar and nucleotide sugar metabolism; Pyruvate metabolism
